# Nitrotoluene degradation - Deinococcus taeanensis
KEGG pathway dtae00633
Organism: Deinococcus taeanensis (Prokaryotes > Bacteria > Deinococcota > Deinococcus)
The steps and any description are KEGG's general ones. This genome's genes are matched to them by orthology.
Class: Metabolism > Xenobiotics biodegradation and metabolism

## Reactions
* Trinitrotoluene => 4-Hydroxylamino-2,6-dinitrotoluene. Trinitrotoluene + 2 NADPH + 2 H+ <=> 4-Hydroxylamino-2,6-dinitrotoluene + 2 NADP+ + H2O (R08014, EC 1.-.-.-). Catalysed by N-ethylmaleimide reductase: LAJ19_14970.
* Trinitrotoluene => 4-Hydroxylamino-2,6-dinitrotoluene. Trinitrotoluene + 2 NADH + 2 H+ <=> 4-Hydroxylamino-2,6-dinitrotoluene + 2 NAD+ + H2O (R08017, EC 1.-.-.-). Catalysed by N-ethylmaleimide reductase: LAJ19_14970.
* Trinitrotoluene => 2-Hydroxylamino-4,6-dinitrotoluene. Trinitrotoluene + 2 NADH + 2 H+ <=> 2-Hydroxylamino-4,6-dinitrotoluene + 2 NAD+ + H2O (R08042, EC 1.-.-.-). Catalysed by N-ethylmaleimide reductase: LAJ19_14970.
